MapMan bin: Protein biosynthesis > ribosome biogenesis > large ribosomal subunit (LSU) > LSU processome > pre-60S ribosomal subunit nuclear assembly > assembly factor (NSA1)
Species: Schrenkiella parvula
Database: MapMan bin assignment (PLAZA 5.0)
Identifier: 17.1.2.2.1.3
Parent bin: Protein biosynthesis > ribosome biogenesis > large ribosomal subunit (LSU) > LSU processome > pre-60S ribosomal subunit nuclear assembly

Genes assigned to this bin (1):
- Sp1g25270
